Menaquinone biosynthesis in Natronolimnobius baerhuensis

Class: Quinol/quinone metabolism. Proteins placed by automatic annotation (unreviewed entries).

Sub-pathway: menaquinol from 1,4-dihydroxy-2-naphthoate
Step 1 of 2: 1,4-dihydroxy-2-naphthoate polyprenyltransferase (EC 2.5.1.74). Genes: menA (B2G88_05820, A0A202EDF1)
  an all-trans-polyprenyl diphosphate + 1,4-dihydroxy-2-naphthoate + H(+) = a 2-demethylmenaquinol + CO2 + diphosphate [RHEA:26478]

Not placed at a step:
Member: o-succinylbenzoate synthase (EC 4.2.1.113). Genes: menC (B2G88_05815, A0A202EDK0)
  (1R,6R)-6-hydroxy-2-succinyl-cyclohexa-2,4-diene-1-carboxylate = 2-succinylbenzoate + H2O [RHEA:10196]
Member: 2-succinyl-5-enolpyruvyl-6-hydroxy-3-cyclohexene-1-carboxylic-acid synthase (EC 2.2.1.9). Genes: menD (B2G88_05850, A0A202EDI1)
  isochorismate + 2-oxoglutarate + H(+) = 5-enolpyruvoyl-6-hydroxy-2-succinyl-cyclohex-3-ene-1-carboxylate + CO2 [RHEA:25593]
Member: 1,4-dihydroxy-2-naphthoyl-CoA synthase (EC 4.1.3.36). Genes: menB (B2G88_05840, A0A202EE23)
  2-succinylbenzoyl-CoA + H(+) = 1,4-dihydroxy-2-naphthoyl-CoA + H2O [RHEA:26562]
